L-methionine biosynthesis via de novo pathway in Buchnera aphidicola (Cinara tujafilina)

Class: Amino-acid biosynthesis. Proteins placed by automatic annotation (unreviewed entries).

Sub-pathway: L-homoserine from L-aspartate
Step 1 of 3: aspartate kinase (EC 2.7.2.4); homoserine dehydrogenase (EC 1.1.1.3). Genes: thrA (BCTU_130, F7WZ66)
  L-aspartate + ATP = 4-phospho-L-aspartate + ADP [RHEA:23776]
  L-homoserine + NAD(+) = L-aspartate 4-semialdehyde + NADH + H(+) [RHEA:15757]
  L-homoserine + NADP(+) = L-aspartate 4-semialdehyde + NADPH + H(+) [RHEA:15761]
Step 2 of 3: aspartate-semialdehyde dehydrogenase (EC 1.2.1.11). Genes: asd (BCTU_291, F7WZJ8)
  L-aspartate 4-semialdehyde + phosphate + NADP(+) = 4-phospho-L-aspartate + NADPH + H(+) [RHEA:24284]

Not placed at a step:
Other members. Genes: metE (BCTU_017, F7WYW6)
